CDP-diacylglycerol biosynthesis in Semnornis frantzii

Class: Phospholipid metabolism. Proteins placed by automatic annotation (unreviewed entries).

Sub-pathway: CDP-diacylglycerol from sn-glycerol 3-phosphate
Step 3 of 3: phosphatidate cytidylyltransferase (EC 2.7.7.41). Genes: Cds2 (SEMFRA_R06090, A0A7L2IBL8)
  a 1,2-diacyl-sn-glycero-3-phosphate + CTP + H(+) = a CDP-1,2-diacyl-sn-glycerol + diphosphate [RHEA:16229]
  1-octadecanoyl-2-(4Z,7Z,10Z,13Z,16Z,19Z-docosahexaenoyl)-sn-glycero-3-phosphate + CTP + H(+) = 1-octadecanoyl-2-(4Z,7Z,10Z,13Z,16Z,19Z-docosahexaenoyl)-sn-glycero-3-cytidine-5'-diphosphate + diphosphate [RHEA:45668]
  1,2-di-(5Z,8Z,11Z,14Z)-eicosatetraenoyl-sn-glycero-3-phosphate + CTP + H(+) = 1,2-di-(5Z,8Z,11Z,14Z-eicosatetraenoyl)-sn-glycero-3-cytidine-5'-diphosphate + diphosphate [RHEA:45656]
  1,2-di-(9Z-octadecenoyl)-sn-glycero-3-phosphate + CTP + H(+) = 1,2-di-(9Z-octadecenoyl)-sn-glycero-3-cytidine-5'-diphosphate + diphosphate [RHEA:45676]
  1-hexadecanoyl-2-(5Z,8Z,11Z,14Z-eicosatetraenoyl)-sn-glycero-3-phosphate + CTP + H(+) = 1-hexadecanoyl-2-(5Z,8Z,11Z,14Z-eicosatetraenoyl)-sn-glycero-3-cytidine-5'-diphosphate + diphosphate [RHEA:45652]
  1-octadecanoyl-2-(9Z-octadecenoyl)-sn-glycero-3-phosphate + CTP + H(+) = 1-octadecanoyl-2-(9Z-octadecenoyl)-sn-glycero-3-cytidine-5'-diphosphate + diphosphate [RHEA:45664]
  1-octadecanoyl-2-(9Z,12Z-octadecadienoyl)-sn-glycero-3-phosphate + CTP + H(+) = 1-octadecanoyl-2-(9Z,12Z-octadecadienoyl)-sn-glycero-3-cytidine-5'-diphosphate + diphosphate [RHEA:45660]
  1,2-di-(9Z,12Z-octadecadienoyl)-sn-glycero-3-phosphate + CTP + H(+) = 1,2-di-(9Z,12Z-octadecadienoyl)-sn-glycero-3-cytidine-5'-diphosphate + diphosphate [RHEA:45672]
  1-octadecanoyl-2-(5Z,8Z,11Z,14Z-eicosatetraenoyl)-sn-glycero-3-phosphate + CTP + H(+) = 1-octadecanoyl-2-(5Z,8Z,11Z,14Z-eicosatetraenoyl)-sn-glycero-3-cytidine-5'-diphosphate + diphosphate [RHEA:45648]

Not placed at a step:
Other members. Genes: Tamm41 (SEMFRA_R07991, A0A7L2IH18)
